Glycerophospholipid metabolism in Crotalus horridus

Class: Membrane lipid metabolism. Proteins placed by automatic annotation (unreviewed entries).

Member: glycerone-phosphate O-acyltransferase (EC 2.3.1.42). Genes: T1DN94
  dihydroxyacetone phosphate + hexadecanoyl-CoA = 1-hexadecanoylglycerone 3-phosphate + CoA [RHEA:40715]
  dihydroxyacetone phosphate + an acyl-CoA = a 1-acylglycerone 3-phosphate + CoA [RHEA:17657]
